palmitate biosynthesis III

Organism: Cicer arietinum ICC4958
Source: Carietinum_icc4958Cyc enzyme list, placed on PMN pathways by enzyme name (computationally predicted pathway/genome database)

Steps:
1. an acetoacetyl-[acp] + NADPH + H+ => a (3R)-3-hydroxybutanoyl-[acp] + NADP+ (EC 1.1.1.100; RXN-9514)
   no enzyme is linked to this step in the database
2. a (3R)-3-hydroxybutanoyl-[acp] => H2O + a (2E)-but-2-enoyl-[acp] (EC 4.2.1.59; 4.2.1.58-RXN)
   no enzyme is linked to this step in the database
3. a (2E)-but-2-enoyl-[acp] + NADPH + H+ => a butanoyl-[acp] + NADP+ (EC 1.3.1.39, 1.3.1.10; RXN-9515)
   no enzyme is linked to this step in the database
4. a butanoyl-[acp] + a malonyl-[acp] + H+ => a 3-oxohexanoyl-[acp] + CO2 + a soluble [acyl-carrier protein] (EC 2.3.1.179, 2.3.1.41; RXN-9516)
   no enzyme is linked to this step in the database
5. a 3-oxohexanoyl-[acp] + NADPH + H+ => a (3R)-3-hydroxyhexanoyl-[acp] + NADP+ (EC 1.1.1.100; RXN-9518)
   no enzyme is linked to this step in the database
6. a (3R)-3-hydroxyhexanoyl-[acp] => a (2E)-hex-2-enoyl-[acp] + H2O (EC 4.2.1.59; RXN-9520)
   no enzyme is linked to this step in the database
7. a (2E)-hex-2-enoyl-[acp] + NADPH + H+ => a hexanoyl-[acp] + NADP+ (EC 1.3.1.39, 1.3.1.10; RXN-9521)
   no enzyme is linked to this step in the database
8. a hexanoyl-[acp] + a malonyl-[acp] + H+ => a 3-oxooctanoyl-[acp] + CO2 + a soluble [acyl-carrier protein] (EC 2.3.1.179, 2.3.1.41; RXN-9523)
   no enzyme is linked to this step in the database
9. a 3-oxooctanoyl-[acp] + NADPH + H+ => a (3R)-3-hydroxyoctanoyl-[acp] + NADP+ (EC 1.1.1.100; RXN-9524)
   no enzyme is linked to this step in the database
10. a (3R)-3-hydroxyoctanoyl-[acp] => a (2E)-oct-2-enoyl-[acp] + H2O (EC 4.2.1.59; 4.2.1.59-RXN)
   no enzyme is linked to this step in the database
11. a (2E)-oct-2-enoyl-[acp] + NADPH + H+ => an octanoyl-[acp] + NADP+ (EC 1.3.1.39, 1.3.1.10; RXN-9526)
   no enzyme is linked to this step in the database
12. an octanoyl-[acp] + a malonyl-[acp] + H+ => a 3-oxodecanoyl-[acp] + CO2 + a soluble [acyl-carrier protein] (EC 2.3.1.179, 2.3.1.41; RXN-9527)
   no enzyme is linked to this step in the database
13. a 3-oxodecanoyl-[acp] + NADPH + H+ => a (3R)-3-hydroxydecanoyl-[acp] + NADP+ (EC 1.1.1.100; RXN-9528)
   no enzyme is linked to this step in the database
14. a (3R)-3-hydroxydecanoyl-[acp] => a (2E)-dec-2-enoyl-[acp] + H2O (EC 4.2.1.59; RXN-9655)
   no enzyme is linked to this step in the database
15. a (2E)-dec-2-enoyl-[acp] + NADPH + H+ => a decanoyl-[acp] + NADP+ (EC 1.3.1.104, 1.3.1.10, 1.3.1.39; RXN-9530)
   no enzyme is linked to this step in the database
16. a decanoyl-[acp] + a malonyl-[acp] + H+ => a 3-oxododecanoyl-[acp] + CO2 + a soluble [acyl-carrier protein] (EC 2.3.1.179, 2.3.1.41; RXN-9531)
   no enzyme is linked to this step in the database
17. a 3-oxododecanoyl-[acp] + NADPH + H+ => a (3R)-3-hydroxydodecanoyl-[acp] + NADP+ (EC 1.1.1.100; RXN-9532)
   no enzyme is linked to this step in the database
18. a (3R)-3-hydroxydodecanoyl-[acp] => a (2E)-dodec-2-enoyl-[acp] + H2O (EC 4.2.1.59; RXN-9533)
   no enzyme is linked to this step in the database
19. a (2E)-dodec-2-enoyl-[acp] + NADPH + H+ => a dodecanoyl-[acp] + NADP+ (EC 1.3.1.104, 1.3.1.10, 1.3.1.39; RXN-9534)
   no enzyme is linked to this step in the database
20. a dodecanoyl-[acp] + a malonyl-[acp] + H+ => a 3-oxotetradecanoyl-[acp] + CO2 + a soluble [acyl-carrier protein] (EC 2.3.1.41, 2.3.1.179; RXN-9535)
   no enzyme is linked to this step in the database
21. a 3-oxotetradecanoyl-[acp] + NADPH + H+ => a (3R)-3-hydroxytetradecanoyl-[acp] + NADP+ (EC 1.1.1.100; RXN-9536)
   no enzyme is linked to this step in the database
22. a (3R)-3-hydroxytetradecanoyl-[acp] => a (2E)-tetradec-2-enoyl-[acp] + H2O (EC 4.2.1.59; RXN-9537)
   no enzyme is linked to this step in the database
23. a (2E)-tetradec-2-enoyl-[acp] + NADPH + H+ => a myristoyl-[acp] + NADP+ (EC 1.3.1.104, 1.3.1.10, 1.3.1.39; RXN-9538)
   no enzyme is linked to this step in the database
24. a myristoyl-[acp] + a malonyl-[acp] + H+ => a 3-oxohexadecanoyl-[acp] + CO2 + a soluble [acyl-carrier protein] (EC 2.3.1.179, 2.3.1.41; RXN-9539)
   no enzyme is linked to this step in the database
25. a 3-oxohexadecanoyl-[acp] + NADPH + H+ => a (3R)-3-hydroxyhexadecanoyl-[acp] + NADP+ (EC 1.1.1.100; RXN-9540)
   no enzyme is linked to this step in the database
26. a (3R)-3-hydroxyhexadecanoyl-[acp] => H2O + a (2E)-hexadec-2-enoyl-[acp] (EC 4.2.1.59; 4.2.1.61-RXN)
   no enzyme is linked to this step in the database
27. a (2E)-hexadec-2-enoyl-[acp] + NADPH + H+ => a palmitoyl-[acp] + NADP+ (EC 1.3.1.104, 1.3.1.10, 1.3.1.39; RXN-9542)
   no enzyme is linked to this step in the database
28. a palmitoyl-[acp] + H2O => palmitate + a soluble [acyl-carrier protein] + H+ (EC 3.1.2.14; RXN-9549)
   no enzyme is linked to this step in the database
29. palmitate + coenzyme A + ATP => palmitoyl-CoA + diphosphate + AMP (EC 6.2.1.3; RXN-9623)
   enzyme: palmitate-CoA ligase, encoded by Ca_13656, Ca_19877, Ca_13853, Ca_07152, Ca_26385, Ca_15598, Ca_27376, Ca_09811, Ca_09914, Ca_29298, Ca_10534, Ca_10800, Ca_22509

Genes (13): Ca_13656, Ca_19877, Ca_13853, Ca_07152, Ca_26385, Ca_15598, Ca_27376, Ca_09811, Ca_09914, Ca_29298, Ca_10534, Ca_10800, Ca_22509

Identifier: PWY-8279
Pathway class: Palmitate Biosynthesis
Linked pathways: an acetoacetyl-[acp] -> fatty acid biosynthesis initiation I
Evidence in the reference record: computational
